O-Antigen nucleotide sugar biosynthesis - Mycolicibacterium phocaicum
KEGG pathway mphu00541
Organism: Mycolicibacterium phocaicum (Prokaryotes > Bacteria > Actinomycetota > Mycolicibacterium)
Projected from a reference pathway through KEGG orthologs, so not all of it need apply to this organism.
Class: Metabolism > Glycan biosynthesis and metabolism

The O-antigen is a repetitive glycan polymer with a repeat unit of two to six sugar residues, and comprises the outermost and immunogenic domain of the lipopolysaccharide (map00540). Most of the sugar residues are derived from nucleotide sugars and the genes for their biosynthesis seem to be well conserved among Gram-negative bacterial species. They include UDP-sugars synthesized from Glc-1P via UDP-Glc or from GlcNAc-1P via UDP-GlcNAc, GDP-sugars synthesized from Fru-6P via GDP-Man, and dTDP-sugars and CDP-sugars synthesized from Glc-1P via dTDP-Glc and CDP-Glc, respectively. CMP-sugars are also synthesized from UDP-GlcNAc. The O-antigen nucleotide sugar biosynthesis genes often form gene clusters with glycosyltransferase genes and other processing genes such as for translocation and polymerization.

## dTDP-L-Rha biosynthesis, Glc-1P => dTDP-L-Rha (module M00793, complete in this genome)
Step 1: D-Glucose 1-phosphate => dTDP-glucose. dTTP + D-Glucose 1-phosphate <=> Diphosphate + dTDP-glucose (R02328, EC 2.7.7.24). Catalysed by glucose-1-phosphate thymidylyltransferase: MPHO_33440.
Step 2: dTDP-glucose => dTDP-4-oxo-6-deoxy-D-glucose. dTDP-glucose <=> dTDP-4-oxo-6-deoxy-D-glucose + H2O (R06513, EC 4.2.1.46). Catalysed by dTDP-glucose 4,6-dehydratase: MPHO_33430.
Step 3: dTDP-4-oxo-6-deoxy-D-glucose <=> dTDP-4-dehydro-beta-L-rhamnose (R06514, EC 5.1.3.13). Catalysed by dTDP-4-dehydrorhamnose 3,5-epimerase/reductase: MPHO_33420.
Step 4: dTDP-4-dehydro-beta-L-rhamnose => dTDP-L-rhamnose. dTDP-L-rhamnose + NADP+ <=> dTDP-4-dehydro-beta-L-rhamnose + NADPH + H+ (R02777, EC 1.1.1.133). Catalysed by dTDP-4-dehydrorhamnose 3,5-epimerase/reductase: MPHO_33420.

## GDP-L-Fuc biosynthesis, GDP-Man => GDP-L-Fuc (module M01016, complete in this genome)
Step 1: GDP-mannose => GDP-4-dehydro-6-deoxy-D-mannose. GDP-mannose <=> GDP-4-dehydro-6-deoxy-D-mannose + H2O (R00888, EC 4.2.1.47). Catalysed by GDPmannose 4,6-dehydratase: gmdA (MPHO_33840).
Step 2: GDP-4-dehydro-6-deoxy-D-mannose => GDP-L-fucose. GDP-L-fucose + NADP+ <=> GDP-4-dehydro-6-deoxy-D-mannose + NADPH + H+ (R05692, EC 1.1.1.271). Catalysed by GDP-L-fucose synthase: epiA (MPHO_33830).

## Further reactions
* UDP-glucose => UDP-glucuronate. UDP-glucose + H2O + 2 NAD+ <=> UDP-glucuronate + 2 NADH + 2 H+ (R00286, EC 1.1.1.22). Catalysed by UDPglucose 6-dehydrogenase: MPHO_32200.
* UDP-N-acetyl-D-mannosamine => UDP-N-acetyl-D-mannosaminouronate. UDP-N-acetyl-D-mannosamine + 2 NAD+ + H2O <=> UDP-N-acetyl-D-mannosaminouronate + 2 NADH + 2 H+ (R03317, EC 1.1.1.336). Catalysed by UDP-N-acetyl-D-mannosaminuronic acid dehydrogenase: MPHO_53780.
* D-Glucose 1-phosphate <=> UDP-glucose. UTP + D-Glucose 1-phosphate <=> Diphosphate + UDP-glucose (R00289, EC 2.7.7.9). Catalysed by UTP--glucose-1-phosphate uridylyltransferase: galU (MPHO_27700).
* N-Acetyl-alpha-D-glucosamine 1-phosphate => UDP-N-acetyl-alpha-D-glucosamine. UTP + N-Acetyl-alpha-D-glucosamine 1-phosphate <=> Diphosphate + UDP-N-acetyl-alpha-D-glucosamine (R00416, EC 2.7.7.23). Catalysed by bifunctional UDP-N-acetylglucosamine pyrophosphorylase / glucosamine-1-phosphate N-acetyltransferase: glmU (MPHO_27310).

## Other genes on the map
* MPHO_46600: hypothetical protein [K01784; EC 5.1.3.2]
* MPHO_42270: UDP-glucose 4-epimerase [K01784; EC 5.1.3.2]
* glf (MPHO_39400): UDP-galactopyranose mutase [K01854; EC 5.4.99.9]
* MPHO_13110: dehydratase [K08679; EC 5.1.3.6]
* manA (MPHO_54300): mannose-6-phosphate isomerase, class I [K01809; EC 5.3.1.8]
* MPHO_53200: phosphomannomutase [K01840; EC 5.4.2.8]
* manB (MPHO_54280): phosphomannomutase/phosphoglucomutase [K01840; EC 5.4.2.8]

## Compounds on the reference map, across all species
UDP-glucose; UDP-N-acetyl-alpha-D-glucosamine; UDP-alpha-D-galactose; D-Fructose 6-phosphate; GDP-mannose; D-Glucose 1-phosphate; CMP-N-acetylneuraminate; UDP-glucuronate; UDP-N-acetyl-D-galactosamine; N-Acetylneuraminate; D-Mannose 6-phosphate; GDP-L-fucose; CDP-glucose; UDP-D-galacturonate; D-Mannose 1-phosphate; N-Acetyl-D-mannosamine; dTDP-4-dehydro-beta-L-rhamnose; dTDP-glucose; UDP-N-acetyl-D-mannosamine; CDP-4-dehydro-6-deoxy-D-glucose; GDP-4-dehydro-6-deoxy-D-mannose; CDP-abequose; UDP-L-iduronate; GDP-6-deoxy-D-talose; GDP-6-deoxy-D-mannose; dTDP-6-deoxy-beta-L-talose; dTDP-L-rhamnose; CDP-3,6-dideoxy-D-glucose; CDP-3,6-dideoxy-D-mannose; UDP-alpha-D-galactofuranose; dTDP-4-amino-4,6-dideoxy-D-glucose; CDP-4-dehydro-3,6-dideoxy-D-glucose; dTDP-4-amino-4,6-dideoxy-D-galactose; N-Acetyl-alpha-D-glucosamine 1-phosphate; UDP-N-acetyl-2-amino-2-deoxy-D-glucuronate; UDP-2-acetamido-4-dehydro-2,6-dideoxyglucose; UDP-2-acetamido-4-amino-2,4,6-trideoxy-alpha-D-glucose; dTDP-4-acetamido-4,6-dideoxy-D-glucose; UDP-N-acetyl-D-mannosaminouronate; dTDP-D-fucose; dTDP-4-oxo-6-deoxy-D-glucose; dTDP-3-oxo-6-deoxy-D-glucose; dTDP-3-amino-3,6-dideoxy-D-glucose; UDP-N-acetyl-D-galactosaminuronic acid; CDP-4-dehydro-3,6-dideoxy-D-glucose epimer; CDP-ascarylose; UDP-2,3-diacetamido-2,3-dideoxy-alpha-D-glucuronate; UDP-2,3-diacetamido-2,3-dideoxy-alpha-D-mannuronate; UDP-2-acetamido-2,6-dideoxy-beta-L-arabino-hexos-4-ulose; dTDP-3-amino-3,6-dideoxy-alpha-D-galactopyranose; dTDP-3-dehydro-6-deoxy-alpha-D-galactopyranose; UDP-4-amino-4,6-dideoxy-N-acetyl-beta-L-altrosamine; UDP-2,4-bis(acetamido)-2,4,6-trideoxy-beta-L-altropyranose; 2,4-Bis(acetamido)-2,4,6-trideoxy-beta-L-altropyranose; Pseudaminic acid; CMP-pseudaminic acid; dTDP-3-acetamido-3,6-dideoxy-alpha-D-galactopyranose; UDP-2-acetamido-3-amino-2,3-dideoxy-alpha-D-glucuronate; UDP-2-acetamido-2-deoxy-alpha-D-ribo-hex-3-uluronate; dTDP-4-acetamido-4,6-dideoxy-alpha-D-galactose; GDP-4-dehydro-3,6-dideoxy-alpha-D-mannose; GDP-beta-L-colitose; GDP-4-amino-4,6-dideoxy-alpha-D-mannose; GDP-4-acetamido-4,6-dideoxy-alpha-D-mannose; dTDP-alpha-D-fucofuranose; UDP-2-acetamido-2,6-dideoxy-beta-L-talose; UDP-2-acetamido-2,6-dideoxy-beta-L-lyxo-4-hexulose; UDP-N-acetyl-beta-L-fucosamine; UDP-2-acetamido-2-deoxy-alpha-D-galacturonamide; UDP-2,3-dideoxy-2-acetamido-3-acetamidino-alpha-D-mannuronic acid; UDP-2-acetamido-4-(D-alanylamino)-2,4,6-trideoxy-alpha-D-glucopyranose; UDP-2-acetamido-4-(D-alanylamino)-2,4,6-trideoxy-alpha-D-mannopyranose; 2-Acetamido-4-(D-alanylamino)-2,4,6-trideoxy-D-mannopyranose; 5-N-Acetyl-7-N-(D-alanyl)-legionaminic acid; CMP-5-N-acetyl-7-N-(D-alanyl)-legionaminic acid; UDP-2,4-diacetamido-2,4,6-trideoxy-beta-L-idose; UDP-2,4-diacetamido-2,4,6-trideoxy-beta-L-gulose; 2,4-Diacetamido-2,4,6-trideoxy-beta-L-gulose; 5,7-Diacetamido-3,5,7,9-tetradeoxy-L-glycero-D-galacto-non-2-ulosonic acid; CMP-5,7-diacetamido-3,5,7,9-tetradeoxy-L-glycero-D-galacto-non-2-ulosonic acid; dTDP-3-acetamido-3,6-dideoxy-alpha-D-glucose; UDP-2-acetamido-2,6-dideoxy-beta-L-mannose; UDP-2-acetamido-2,6-dideoxy-beta-L-glucose; UDP-2-acetamido-2,6-dideoxy-alpha-D-galactose; UDP-2-acetamido-2,6-dideoxy-alpha-D-glucose; UDP-2,6-dideoxy-2-acetamidino-beta-L-galactose; UDP-4-amino-4,6-dideoxy-N-acetyl-beta-L-idosamine; GDP-N-formyl-alpha-D-perosamine; UDP-2-acetamido-4-amino-2,4,6-trideoxy-D-galactose; UDP-2-acetamido-2-deoxy-L-altruronic acid

## Modules complete in this genome
* dTDP-L-Rha biosynthesis, Glc-1P => dTDP-L-Rha (M00793)
* GDP-L-Fuc biosynthesis, GDP-Man => GDP-L-Fuc (M01016)

## Related pathways
* Amino sugar and nucleotide sugar metabolism
